A KEGG organism pathway
Organism: Vibrio parahaemolyticus UCM-V493 (Prokaryotes > Bacteria > other Gammaproteobacteria > Vibrio)
The steps and any description are KEGG's general ones. This genome's genes are matched to them by orthology.

[Reactions]
* D-Glucose 1-phosphate => dTDP-glucose. dTTP + D-Glucose 1-phosphate <=> Diphosphate + dTDP-glucose (R02328, EC 2.7.7.24). Catalysed by glucose-1-phosphate thymidylyltransferase: VPUCM_0240.
* dTDP-glucose => dTDP-4-oxo-6-deoxy-D-glucose. dTDP-glucose <=> dTDP-4-oxo-6-deoxy-D-glucose + H2O (R06513, EC 4.2.1.46). Catalysed by dTDP-glucose 4,6-dehydratase: VPUCM_0243.

Name of this pathway: Acarbose and validamycin biosynthesis - Vibrio parahaemolyticus UCM-V493
KEGG pathway vph00525
Class: Metabolism > Biosynthesis of other secondary metabolites
